D-alanine biosynthesis in Mycobacterium rhizamassiliense

Class: Amino-acid biosynthesis. Proteins placed by automatic annotation (unreviewed entries).

Sub-pathway: D-alanine from L-alanine
Step 1 of 1: alanine racemase (EC 5.1.1.1). Genes: MRAB57_547 (A0A2U3NMH9)
  L-alanine = D-alanine [RHEA:20249]
